A KEGG organism pathway
Organism: Halorussus salilacus (Prokaryotes > Archaea > Methanobacteriota > Halorussus)
Derived from the reference map by orthology, which does not show that the pathway is active here.

Reaction sequence 1 (genes listed for only part of it)
1. L-Aspartate => 4-Phospho-L-aspartate. ATP + L-Aspartate <=> ADP + 4-Phospho-L-aspartate (R00480, EC 2.7.2.4). Catalysed by aspartate kinase: NGM10_08450.
2. 4-Phospho-L-aspartate => L-Aspartate 4-semialdehyde. L-Aspartate 4-semialdehyde + Orthophosphate + NADP+ <=> 4-Phospho-L-aspartate + NADPH + H+ (R02291, EC 1.2.1.11). Catalysed by aspartate-semialdehyde dehydrogenase: asd (NGM10_13775).
3. L-Aspartate 4-semialdehyde <=> L-Homoserine. L-Homoserine + NAD+ <=> L-Aspartate 4-semialdehyde + NADH + H+ (R01773, EC 1.1.1.3). Catalysed by homoserine dehydrogenase: NGM10_06380. Alternatively: L-Homoserine + NADP+ <=> L-Aspartate 4-semialdehyde + NADPH + H+ (R01775, EC 1.1.1.3). Catalysed by homoserine dehydrogenase: NGM10_06380.
4. L-Homoserine <=> O-Succinyl-L-homoserine. Succinyl-CoA + L-Homoserine <=> CoA + O-Succinyl-L-homoserine (R01777, EC 2.3.1.46). Catalysed by homoserine O-acetyltransferase/O-succinyltransferase: metX (NGM10_09805).
5. O-Succinyl-L-homoserine => L-Cystathionine. O-Succinyl-L-homoserine + L-Cysteine <=> L-Cystathionine + Succinate (R03260, EC 2.5.1.48). Catalysed by cystathionine gamma-synthase: NGM10_11515.
6. From the product of step 3: L-Homoserine => O-Phospho-L-homoserine. ATP + L-Homoserine <=> ADP + O-Phospho-L-homoserine (R01771, EC 2.7.1.39). Catalysed by homoserine kinase: NGM10_11910.
7. O-Phospho-L-homoserine => L-Cystathionine. Reaction R13363. No gene is listed for this step.
8. L-Cystathionine => L-Homocysteine. Reaction R01286. No gene is listed for this step.
9. L-Homocysteine => L-Methionine. 5-Methyltetrahydropteroyltri-L-glutamate + L-Homocysteine <=> Tetrahydropteroyltri-L-glutamate + L-Methionine (R04405, EC 2.1.1.14). Catalysed by 5-methyltetrahydropteroyltriglutamate--homocysteine methyltransferase: NGM10_14655, NGM10_14660.

Reaction sequence 2 (genes listed for only part of it)
1. L-Methionine => S-Adenosyl-L-methionine. Orthophosphate + Diphosphate + S-Adenosyl-L-methionine <=> ATP + L-Methionine + H2O (R00177, EC 2.5.1.6). Catalysed by S-adenosylmethionine synthetase: NGM10_00205, NGM10_17555.
2. S-Adenosyl-L-methionine => S-Adenosyl-L-homocysteine. S-Adenosyl-L-methionine + DNA cytosine <=> S-Adenosyl-L-homocysteine + 5-Methylcytosine in DNA (R04858, EC 2.1.1.37). Catalysed by DNA (cytosine-5)-methyltransferase 1: NGM10_03130, NGM10_04575.
3. S-Adenosyl-L-homocysteine => L-Homocysteine. S-Adenosyl-L-homocysteine + H2O <=> Adenosine + L-Homocysteine (R00192, EC 3.13.2.1). Catalysed by adenosylhomocysteinase: NGM10_10335.
4. L-Serine + L-Homocysteine => L-Cystathionine. Reaction R01290. No gene is listed for this step.

Further reactions
  5'-Methylthioadenosine => S-Methyl-5-thio-D-ribose 1-phosphate. 5'-Methylthioadenosine + Orthophosphate <=> Adenine + S-Methyl-5-thio-D-ribose 1-phosphate (R01402, EC 2.4.2.28). Catalysed by 5'-methylthioadenosine phosphorylase: mtnP (NGM10_05265).
  L-Homocysteine => L-Cystathionine. O-Acetyl-L-serine + L-Homocysteine <=> L-Cystathionine + Acetate (R10305, EC 2.5.1.134). Catalysed by cystathionine beta-synthase (O-acetyl-L-serine): NGM10_02915.
  L-Cystathionine <=> L-Cysteine. L-Cystathionine + H2O <=> L-Cysteine + Ammonia + 2-Oxobutanoate (R01001, EC 4.4.1.1). Catalysed by cystathionine gamma-lyase: NGM10_11395.
  O-Acetyl-L-serine + Hydrogen sulfide => L-Cysteine. O-Acetyl-L-serine + Hydrogen sulfide <=> L-Cysteine + Acetate (R00897, EC 2.5.1.47). Catalysed by cysteine synthase: NGM10_14740.
  Methanethiol => L-Methionine. O-Acetyl-L-homoserine + Methanethiol <=> L-Methionine + Acetate (R00651, EC 2.5.1.49). Catalysed by O-acetylhomoserine (thiol)-lyase: NGM10_06810, NGM10_09810.
  5'-Methylthioadenosine => 5'-S-Methyl-5'-thioinosine. 5'-Methylthioadenosine + H2O <=> 5'-S-Methyl-5'-thioinosine + Ammonia (R09660, EC 3.5.4.31). Catalysed by 5-methylthioadenosine/S-adenosylhomocysteine deaminase: NGM10_08110, NGM10_10325, NGM10_15285, NGM10_17565.
  S-Inosyl-L-homocysteine => S-Adenosyl-L-homocysteine. S-Adenosyl-L-homocysteine + H2O <=> S-Inosyl-L-homocysteine + Ammonia (R00193, EC 3.5.4.28). Catalysed by 5-methylthioadenosine/S-adenosylhomocysteine deaminase: NGM10_08110, NGM10_10325, NGM10_15285, NGM10_17565.
  L-Homoserine => O-Acetyl-L-homoserine. Acetyl-CoA + L-Homoserine <=> CoA + O-Acetyl-L-homoserine (R01776, EC 2.3.1.31). Catalysed by homoserine O-acetyltransferase/O-succinyltransferase: metX.
  O-Acetyl-L-homoserine => L-Homocysteine. O-Acetyl-L-homoserine + Hydrogen sulfide <=> L-Homocysteine + Acetate (R01287, EC 2.5.1.49). Catalysed by O-acetylhomoserine (thiol)-lyase: NGM10_06810, NGM10_09810.
  O-Acetyl-L-homoserine => L-Homocysteine. O-Acetyl-L-homoserine + Thiosulfate + Thioredoxin + H+ <=> L-Homocysteine + Sulfite + Thioredoxin disulfide + Acetate (R02026). Catalysed by cystathionine gamma-synthase: NGM10_11515; O-acetylhomoserine (thiol)-lyase: NGM10_06810, NGM10_09810.
  O-Acetyl-L-homoserine => L-Cystathionine. O-Acetyl-L-homoserine + L-Cysteine <=> L-Cystathionine + Acetate (R03217, EC 2.5.1.48). Catalysed by cystathionine gamma-synthase: NGM10_11515.
  O-Succinyl-L-homoserine => 2-Oxobutanoate. O-Succinyl-L-homoserine + H2O <=> 2-Oxobutanoate + Succinate + Ammonia (R00999, EC 2.5.1.48). Catalysed by cystathionine gamma-synthase: NGM10_11515.
  2-Oxobutanoate <=> (S)-2-Aminobutanoate. (S)-2-Aminobutanoate + 2-Oxoglutarate <=> 2-Oxobutanoate + L-Glutamate (R10991, EC 2.6.1.42). Catalysed by branched-chain amino acid aminotransferase: NGM10_05100, NGM10_09115.
  O-Succinyl-L-homoserine => L-Homocysteine. O-Succinyl-L-homoserine + Hydrogen sulfide <=> L-Homocysteine + Succinate (R01288, EC 2.5.1.48). Catalysed by cystathionine gamma-synthase: NGM10_11515.
  L-Cysteine <=> Pyruvate. L-Cysteine + H2O <=> Hydrogen sulfide + Pyruvate + Ammonia (R00782, EC 4.4.1.1). Catalysed by cystathionine gamma-lyase: NGM10_11395.
  3-Sulfino-L-alanine => 3-Sulfinylpyruvate. 3-Sulfino-L-alanine + 2-Oxoglutarate <=> 3-Sulfinylpyruvate + L-Glutamate (R02619, EC 2.6.1.1). Catalysed by aspartate aminotransferase: NGM10_01745, NGM10_03290, NGM10_03725.
  Mercaptopyruvate => Pyruvate. Mercaptopyruvate + Thioredoxin <=> Hydrogen sulfide + Pyruvate + Thioredoxin disulfide (R03105, EC 2.8.1.2). Catalysed by thiosulfate/3-mercaptopyruvate sulfurtransferase: NGM10_09940, NGM10_09945.
  L-Cysteine <=> Mercaptopyruvate. L-Cysteine + 2-Oxoglutarate <=> Mercaptopyruvate + Glutamate (R00896, EC 2.6.1.1). Catalysed by aspartate aminotransferase: NGM10_01745, NGM10_03290, NGM10_03725.
  L-Cysteate <=> 3-Sulfopyruvate. L-Cysteate + 2-Oxoglutarate <=> 3-Sulfopyruvate + L-Glutamate (R02433, EC 2.6.1.1). Catalysed by aspartate aminotransferase: NGM10_01745, NGM10_03290, NGM10_03725.
  L-Cystine => Thiocysteine. L-Cystine + H2O <=> Pyruvate + Ammonia + Thiocysteine (R02408, EC 4.4.1.1). Catalysed by cystathionine gamma-lyase: NGM10_11395.
  3-Phosphonooxypyruvate <=> 3-Phospho-D-glycerate. 3-Phospho-D-glycerate + NAD+ <=> 3-Phosphonooxypyruvate + NADH + H+ (R01513, EC 1.1.1.95). Catalysed by D-3-phosphoglycerate dehydrogenase / 2-oxoglutarate reductase: serA (NGM10_08940).
  O-Phospho-L-serine => L-Cysteine. O-Phospho-L-serine + Hydrogen sulfide <=> L-Cysteine + Orthophosphate (R07274, EC 2.5.1.47). Catalysed by cysteine synthase: NGM10_14740.
  (2R)-3-Sulfolactate <=> 3-Sulfopyruvate. (2R)-3-Sulfolactate + NAD+ <=> 3-Sulfopyruvate + NADH + H+ (R07136, EC 1.1.1.37). Catalysed by malate dehydrogenase: NGM10_08560.

This pathway is Cysteine and methionine metabolism - Halorussus salilacus.
KEGG pathway hayc00270
Class: Metabolism > Amino acid metabolism

Cysteine and methionine are sulfur-containing amino acids. Cysteine is synthesized from serine through different pathways in different organism groups. In bacteria and plants, cysteine is converted from serine (via acetylserine) by transfer of hydrogen sulfide. In animals, methionine-derived homocysteine is used as sulfur source and its condensation product with serine (cystathionine) is converted to cysteine. Cysteine is metabolized to pyruvate in multiple routes. Methionine is an essential amino acid, which animals cannot synthesize. In bacteria and plants, methionine is synthesized from aspartate. S-Adenosylmethionine (SAM), synthesized from methionine and ATP, is a methyl group donor in many important transfer reactions including DNA methylation for regulation of gene expression. SAM may also be used to regenerate methionine in the methionine salvage pathway.
